Organism: Ananas comosus
Source: MapMan bin assignment (PLAZA 5.0)

Genes assigned to this bin (1):
- LOC109728136 (cyclin-L1-1)

MapMan bin: Cell cycle organisation > cell cycle control > cyclin-dependent regulation > cyclin activities > cyclin (CYCL)
Identifier: 13.1.1.1.8
Parent bin: Cell cycle organisation > cell cycle control > cyclin-dependent regulation > cyclin activities
